D-glycero-D-manno-heptose 7-phosphate biosynthesis in Succinivibrio dextrinosolvens

Class: Carbohydrate biosynthesis. Proteins placed by automatic annotation (unreviewed entries).

Sub-pathway: D-glycero-alpha-D-manno-heptose 7-phosphate and D-glycero-beta-D-manno-heptose 7-phosphate from sedoheptulose 7-phosphate
Step 1 of 1: D-sedoheptulose-7-phosphate isomerase (EC 5.3.1.28). Genes: gmhA (SAMN04487865_103616, A0A662ZBH7)
  2 D-sedoheptulose 7-phosphate = D-glycero-alpha-D-manno-heptose 7-phosphate + D-glycero-beta-D-manno-heptose 7-phosphate [RHEA:27489]
